DTTP biosynthesis in Aptenodytes forsteri

Class: Pyrimidine metabolism. Proteins placed by automatic annotation (unreviewed entries).

Member: thymidylate synthase (EC 2.1.1.45). Genes: AS27_05901 (A0A087REG5)
  dUMP + (6R)-5,10-methylene-5,6,7,8-tetrahydrofolate = 7,8-dihydrofolate + dTMP [RHEA:12104]
